Organism: Streptomyces spinoverrucosus. Proteins placed by automatic annotation (unreviewed entries).

Other members. Genes: SSP24_53370 (A0A4Y3VKX6)

Pathway: L-arabinan degradation (glycan metabolism) in Streptomyces spinoverrucosus.
